A KEGG organism pathway
Organism: Desulfofustis limnaeus (Prokaryotes > Bacteria > Thermodesulfobacteriota > Desulfofustis)
Derived from the reference map by orthology, which does not show that the pathway is active here.

## Reactions
  7-Methyl-3-oxo-6-octenoyl-CoA => 5-Methylhex-4-enoyl-CoA. 7-Methyl-3-oxo-6-octenoyl-CoA + CoA <=> 5-Methylhex-4-enoyl-CoA + Acetyl-CoA (R08091, EC 2.3.1.16). Catalysed by acetyl-CoA acyltransferase: DPPLL_26810.
  5-Methyl-3-oxo-4-hexenoyl-CoA => 3-Methylcrotonyl-CoA. 5-Methyl-3-oxo-4-hexenoyl-CoA + CoA <=> 3-Methylcrotonyl-CoA + Acetyl-CoA (R08095, EC 2.3.1.16). Catalysed by acetyl-CoA acyltransferase: DPPLL_26810.

The pathway described above: Pinene, camphor and geraniol degradation - Desulfofustis limnaeus
KEGG pathway dlm00907
Class: Metabolism > Metabolism of terpenoids and polyketides
